# Cellular respiration > oxidative phosphorylation > NADH dehydrogenase complex > module N (electron input) > component NQO2

Organism: Chenopodium quinoa
Source: MapMan bin assignment (PLAZA 5.0)

Genes assigned to this bin (2):
- AUR62032260
- LOC110734419 (NADH dehydrogenase [ubiquinone] flavoprotein 2, mitochondrial-like)

Identifier: 2.4.1.1.2
Parent bin: Cellular respiration > oxidative phosphorylation > NADH dehydrogenase complex > module N (electron input)
